Organism: Bartonella tamiae Th239. Proteins placed by automatic annotation (unreviewed entries).

Sub-pathway: (R)-lactate from methylglyoxal
Step 2 of 2: hydroxyacylglutathione hydrolase (EC 3.1.2.6). Genes: gloB (ME5_00304, J1K0N7)
  an S-(2-hydroxyacyl)glutathione + H2O = a 2-hydroxy carboxylate + glutathione + H(+) [RHEA:21864]

Not placed at a step:
Other members. Genes: ME5_01314 (J0ZK88)

Pathway: methylglyoxal degradation (secondary metabolite metabolism) in Bartonella tamiae Th239.
